Organism: Trochodendron aralioides
Source: MapMan bin assignment (PLAZA 5.0)

Genes assigned to this bin (2):
- TAR376G0932
- TAR628G1216

MapMan bin: Photosynthesis > photophosphorylation > photosystem II > repair and reassembly cycle > protease (FtsH1/5)
Identifier: 1.1.1.4.1
Parent bin: Photosynthesis > photophosphorylation > photosystem II > repair and reassembly cycle
